Phosphatidylethanolamine biosynthesis in Chryseobacterium oleae

Class: Phospholipid metabolism. Proteins placed by automatic annotation (unreviewed entries).

Sub-pathway: phosphatidylethanolamine from CDP-diacylglycerol
Step 2 of 2: phosphatidylserine decarboxylase (EC 4.1.1.65). Genes: psd (SAMN05421594_3564, A0A1I5ALR9)
  a 1,2-diacyl-sn-glycero-3-phospho-L-serine + H(+) = a 1,2-diacyl-sn-glycero-3-phosphoethanolamine + CO2 [RHEA:20828]
